Solute transport > carrier-mediated transport > DMT superfamily > NST-TPT group > nucleotide sugar transporter (UTR7)
Triticum aestivum, MapMan bin assignment (PLAZA 5.0)

Identifier: 24.2.1.1.8
Parent bin: Solute transport > carrier-mediated transport > DMT superfamily > NST-TPT group

Genes assigned to this bin (5):
- LOC123127778 (UDP-N-acetylglucosamine transporter UGNT1)
- LOC123137464 (UDP-N-acetylglucosamine transporter UGNT1)
- LOC123151505 (UDP-galactose/UDP-glucose transporter 7)
- LOC123144822 (UDP-N-acetylglucosamine transporter UGNT1)
- LOC123159542 (UDP-galactose/UDP-glucose transporter 7)
